Pathway: Biosynthesis of unsaturated fatty acids - Agrobacterium sp. 33MFTa1.1
KEGG pathway agt01040
Organism: Agrobacterium sp. 33MFTa1.1 (Prokaryotes > Bacteria > Alphaproteobacteria > Agrobacterium)
Derived from the reference map by orthology, which does not show that the pathway is active here.
Class: Metabolism > Lipid metabolism

[Reactions]
  Palmitoyl-CoA => Hexadecanoic acid. Palmitoyl-CoA + H2O <=> CoA + Hexadecanoic acid (R01274, EC 3.1.2.2, 3.1.2.20, 3.1.2.-). Catalysed by acyl-CoA thioesterase I: EYD00_11480; acyl-CoA thioesterase II: tesB (EYD00_11865); acyl-CoA thioesterase: EYD00_08130, EYD00_18850.

[Compounds on the reference map, across all species]
Palmitoyl-CoA; Arachidonate; Hexadecanoic acid; Stearoyl-CoA; Oleoyl-CoA; (9Z)-Octadecenoic acid; Oleoyl-[acyl-carrier protein]; Octadecanoic acid; Linoleate; Eicosanoyl-CoA; Linoleoyl-CoA; Arachidonyl-CoA; gamma-Linolenoyl-CoA; Dihomo-gamma-linolenate; 8,11,14-Eicosatrienoyl-CoA; Octadecanoyl-[acyl-carrier protein]; Hexadecanoyl-[acp]; Icosanoic acid; (6Z,9Z,12Z)-Octadecatrienoic acid; (9Z,12Z,15Z)-Octadecatrienoic acid; (5Z,8Z,11Z,14Z,17Z)-Icosapentaenoic acid; (4Z,7Z,10Z,13Z,16Z,19Z)-Docosahexaenoic acid; Docosanoic acid; Erucic acid; Tetracosanoic acid; (15Z)-Tetracosenoic acid; Linoleoyl-[acyl-carrier protein]; alpha-Linolenoyl-ACP; (9Z,12Z,15Z)-Octadecatrienoyl-CoA; (6Z,9Z,12Z,15Z)-Octadecatetraenoyl-CoA; (8Z,11Z,14Z,17Z)-Icosatetraenoyl-CoA; (5Z,8Z,11Z,14Z,17Z)-Icosapentaenoyl-CoA; (7Z,10Z,13Z,16Z,19Z)-Docosapentaenoyl-CoA; (9Z,12Z,15Z,18Z,21Z)-Tetracosapentaenoyl-CoA; (6Z,9Z,12Z,15Z,18Z,21Z)-Tetracosahexaenoyl-CoA; (4Z,7Z,10Z,13Z,16Z,19Z)-Docosahexaenoyl-CoA; (7Z,10Z,13Z,16Z)-Docosatetraenoyl-CoA; (9Z,12Z,15Z,18Z)-Tetracosatetraenoyl-CoA; (6Z,9Z,12Z,15Z,18Z)-Tetracosapentaenoyl-CoA; (4Z,7Z,10Z,13Z,16Z)-Docosapentaenoyl-CoA; (11Z,14Z,17Z)-Icosatrienoyl-CoA; (11Z,14Z)-Icosadienoyl-CoA; (7Z,10Z,13Z,16Z,19Z)-Docosapentaenoic acid; Icosatrienoic acid; Icosadienoic acid; Icosenoic acid; Adrenic acid; Docosanoyl-CoA; Tetracosanoyl-CoA; Icosenoyl-CoA; Docosenoyl-CoA; Tetracosenoyl-CoA; (13Z,16Z)-Docosadienoic acid; (13Z,16Z)-Docosadienoyl-CoA; Ximenoyl-CoA; Palmitoleoyl-CoA; Cerotoyl-CoA; Montanoyl-CoA; (6Z,9Z)-Octadecadienoyl-CoA; (8Z,11Z)-Icosadienoyl-CoA; (5Z,8Z,11Z)-Icosatrienoyl-CoA; (7Z,10Z,13Z)-Docosatrienoyl-CoA; Sapienoyl-CoA; cis-Vaccenoyl-CoA; Paullinoyl-CoA; (11Z,14Z,17Z,20Z,23Z)-Hexacosapentaenoyl-CoA; (13Z,16Z,19Z,22Z,25Z)-Octacosapentaenoyl-CoA; (8Z,11Z,14Z,17Z,20Z,23Z)-Hexacosahexaenoyl-CoA; (10Z,13Z,16Z,19Z,22Z,25Z)-Octacosahexaenoyl-CoA; (11Z,14Z,17Z,20Z)-Hexacosatetraenoyl-CoA; (13Z,16Z,19Z,22Z)-Octacosatetraenoyl-CoA; (8Z,11Z,14Z,17Z,20Z)-Hexacosapentaenoyl-CoA; (10Z,13Z,16Z,19Z,22Z)-Octacosapentaenoyl-CoA; (6Z,9Z)-Hexadecadienoyl-CoA
